Tricarboxylic acid cycle in Microbacterium saperdae

Class: Carbohydrate metabolism. Proteins placed by automatic annotation (unreviewed entries).

Sub-pathway: succinyl-CoA from 2-oxoglutarate (dehydrogenase route)
Step 1 of 1: dihydrolipoyllysine-residue succinyltransferase (EC 2.3.1.61); oxoglutarate dehydrogenase (succinyl-transferring) (EC 1.2.4.2). Genes: FB560_2260 (A0A543BP78)
  N(6)-[(R)-dihydrolipoyl]-L-lysyl-[protein] + succinyl-CoA = N(6)-[(R)-S(8)-succinyldihydrolipoyl]-L-lysyl-[protein] + CoA [RHEA:15213]
  N(6)-[(R)-lipoyl]-L-lysyl-[protein] + 2-oxoglutarate + H(+) = N(6)-[(R)-S(8)-succinyldihydrolipoyl]-L-lysyl-[protein] + CO2 [RHEA:12188]

Sub-pathway: succinate from succinyl-CoA (ligase route)
Step 1 of 1: succinate--CoA ligase (ADP-forming) (EC 6.2.1.5); succinate--CoA ligase (GDP-forming) (EC 6.2.1.4). Genes: sucD (FB560_2716, A0A543BQD8), sucC (FB560_2717, A0A543BQF8)
  succinate + ATP + CoA = succinyl-CoA + ADP + phosphate [RHEA:17661]
  GTP + succinate + CoA = succinyl-CoA + GDP + phosphate [RHEA:22120]

Sub-pathway: fumarate from succinate (eukaryal route)
Step 1 of 1: succinate dehydrogenase (EC 1.3.5.1). Genes: FB560_0935 (A0A543BKI3)
  a quinone + succinate = fumarate + a quinol [RHEA:40523]

Sub-pathway: (S)-malate from fumarate
Step 1 of 1: fumarate hydratase (EC 4.2.1.2). Genes: fumC (FB560_2452, A0A543BPS4)
  (S)-malate = fumarate + H2O [RHEA:12460]

Sub-pathway: oxaloacetate from (S)-malate (quinone route)
Step 1 of 1: malate dehydrogenase (quinone) (EC 1.1.5.4). Genes: mqo (FB560_0665, A0A543BJS3)
  (S)-malate + a quinone = a quinol + oxaloacetate [RHEA:46012]

Sub-pathway: isocitrate from oxaloacetate
Step 1 of 2: citrate synthase (unknown stereospecificity) (EC 2.3.3.16); citrate (Si)-synthase (EC 2.3.3.1). Genes: FB560_0120 (A0A543BIE9), FB560_2391 (A0A543BPH0)
  oxaloacetate + acetyl-CoA + H2O = citrate + CoA + H(+) [RHEA:16845]
Step 2 of 2: aconitate hydratase (EC 4.2.1.3). Genes: FB560_1657 (A0A543BME9)
  citrate = D-threo-isocitrate [RHEA:10336]
